Protein sumoylation in Zapornia atra

Class: Protein modification. Proteins placed by automatic annotation (unreviewed entries).

Other members. Genes: Pias4 (ZAPATR_R00853, A0A7L3F0Y7), Pias2_0 (ZAPATR_R05269, A0A7L3F163), Nsmce2 (ZAPATR_R13178, A0A7L3FC64), Pias1 (ZAPATR_R05058, A0A7L3FE82), Pias2_1 (ZAPATR_R14723, A0A7L3FG17), Pias3 (ZAPATR_R03573, A0A7L3FXU8)
